Pathway: Vitamin B6 metabolism - Croceicoccus naphthovorans
KEGG pathway cna00750
Organism: Croceicoccus naphthovorans (Prokaryotes > Bacteria > Alphaproteobacteria > Croceicoccus)
Genes are placed on KEGG's reference pathway by orthology. The organism may not use every step.
Only part of this genome's gene assignments is listed here.
Class: Metabolism > Metabolism of cofactors and vitamins

Pyridoxal phosphate biosynthesis, erythrose-4P => pyridoxal-P (module M00124, partly present)
1) D-Erythrose 4-phosphate <=> 4-Phospho-D-erythronate. Reaction R01825.
2) 4-Phospho-D-erythronate <=> 2-Oxo-3-hydroxy-4-phosphobutanoate. Reaction R04210.
3) 2-Oxo-3-hydroxy-4-phosphobutanoate <=> O-Phospho-4-hydroxy-L-threonine. O-Phospho-4-hydroxy-L-threonine + 2-Oxoglutarate <=> 2-Oxo-3-hydroxy-4-phosphobutanoate + L-Glutamate (R05085, EC 2.6.1.52). Catalysed by phosphoserine aminotransferase: AB433_04140.
4) O-Phospho-4-hydroxy-L-threonine => 2-Amino-3-oxo-4-phosphonooxybutyrate. O-Phospho-4-hydroxy-L-threonine + NAD+ <=> 2-Amino-3-oxo-4-phosphonooxybutyrate + NADH + H+ (R05681, EC 1.1.1.262). Catalysed by 4-hydroxythreonine-4-phosphate dehydrogenase: pdxA (AB433_03040).
5) 2-Amino-3-oxo-4-phosphonooxybutyrate => 3-Amino-2-oxopropyl phosphate. 2-Amino-3-oxo-4-phosphonooxybutyrate <=> 3-Amino-2-oxopropyl phosphate + CO2 (R07406, EC 1.1.1.262). Catalysed by 4-hydroxythreonine-4-phosphate dehydrogenase: pdxA.
6) 3-Amino-2-oxopropyl phosphate => Pyridoxine phosphate. 3-Amino-2-oxopropyl phosphate + 1-Deoxy-D-xylulose 5-phosphate <=> Pyridoxine phosphate + Orthophosphate + 2 H2O (R05838, EC 2.6.99.2). Catalysed by pyridoxine 5-phosphate synthase: AB433_12235.
7) Pyridoxine phosphate => Pyridoxal phosphate. Pyridoxine phosphate + Oxygen <=> Hydrogen peroxide + Pyridoxal phosphate (R00278, EC 1.4.3.5). Catalysed by pyridoxamine 5'-phosphate oxidase: AB433_16235.

Further reactions
  O-Phospho-4-hydroxy-L-threonine => 4-Hydroxy-L-threonine. O-Phospho-4-hydroxy-L-threonine + H2O <=> 4-Hydroxy-L-threonine + Orthophosphate (R05086, EC 4.2.3.1). Catalysed by threonine synthase: AB433_12185.
  Pyridoxine <=> Pyridoxal. Pyridoxine + Oxygen <=> Pyridoxal + Hydrogen peroxide (R01711, EC 1.4.3.5). Catalysed by pyridoxamine 5'-phosphate oxidase: AB433_16235.
  Pyridoxamine phosphate => Pyridoxal phosphate. Pyridoxamine phosphate + H2O + Oxygen <=> Pyridoxal phosphate + Ammonia + Hydrogen peroxide (R00277, EC 1.4.3.5). Catalysed by pyridoxamine 5'-phosphate oxidase: AB433_16235.
  Pyridoxamine <=> Pyridoxal. Pyridoxamine + H2O + Oxygen <=> Pyridoxal + Ammonia + Hydrogen peroxide (R01710, EC 1.4.3.5). Catalysed by pyridoxamine 5'-phosphate oxidase: AB433_16235.
